IMP biosynthesis via salvage pathway in Bifidobacterium magnum

Class: Purine metabolism. Proteins placed by automatic annotation (unreviewed entries).

Sub-pathway: IMP from hypoxanthine
Step 1 of 1: hypoxanthine phosphoribosyltransferase (EC 2.4.2.8). Genes: BMAGN_0379 (A0A087BBL8)
  IMP + diphosphate = hypoxanthine + 5-phospho-alpha-D-ribose 1-diphosphate [RHEA:17973]
  GMP + diphosphate = guanine + 5-phospho-alpha-D-ribose 1-diphosphate [RHEA:25424]
